L-tyrosine biosynthesis in Actinopolymorpha singaporensis

Class: Amino-acid biosynthesis. Proteins placed by automatic annotation (unreviewed entries).

Sub-pathway: (4-hydroxyphenyl)pyruvate from prephenate (NAD(+) route)
Step 1 of 1: prephenate dehydrogenase (EC 1.3.1.12). Genes: SAMN04489717_4285 (A0A1H1VZZ4)
  prephenate + NAD(+) = 3-(4-hydroxyphenyl)pyruvate + CO2 + NADH [RHEA:13869]
